# Tsc2
Organism: Rattus norvegicus (translated from human by orthology)
Identifier: D3ZLW4

Regulation collected from pathway and interaction resources:
- Akt1 (RAC-alpha serine/threonine-protein kinase) inhibits Tsc2 [ACSN, ELM, HPRD, HPRD-phos, InnateDB, Kinexus, NCI-PID, NetworKIN, PhosphoPoint, PhosphoSite, Reactome, SIGNOR, SPIKE, Wang, dbPTM, iPTMnet, phosphoELM; PMID 10722653, 10949026, 11715018, 11756412, 11923280, 12150915, 12172553, 15169778, 15808505, 16697215, 17052453, 17680028, 18372248, 18570873, 18636226, 20138985, 20214616, 20398329, 20832730, 9812896, 18466115, 12438239, 15342917, 16636147, 18707149, 19664994, 18411301, 12364343, 17570479, 12271141, 16702951, 16873412, 17018601, 17597835, 18283331, 20028854, 20169078, 20837138, 21177249, 21666717, 21893193, 24590173, 26844273, 27451907, 29042482, 32308763, 12820960, 17386266, 15661536, 16288292, 19690332]
- Tsc1 (Hamartin) activates Tsc2 [BioGRID, HINT, HPRD, InnateDB, IntAct, Lit-BM-17, REACH, SPIKE, Wang; PMID 10807585, 10915759, 11175345, 11741832, 15340059, 15963462, 16424383, 16464865, 21134130, 11741833, 12176984, 14551205, 14651849, 15851026, 15851513, 17077083, 17693255, 18411301, 20412061, 25263562, 33436626, 9580671, 9809973, 10585443, 11290735, 12511557, 12869586, 15342917, 17658474, 12167664, 16339216, 16636147, 20166753, 27557496]
- Rps6ka1 inhibits Tsc2 [ACSN, BioGRID, HINT, HPRD, HPRD-phos, NCI-PID, PhosphoPoint, PhosphoSite, REACH, RLIMS-P, SIGNOR, SPIKE, Sparser, Wang, dbPTM, iPTMnet, phosphoELM; PMID 15342917, 15757502, 20068231, 15963462, 28289099, 15851026, 20045011, 22408430, 22980037, 26844273, 29351204, 29949919, 31756944, 32854217, 35096832, 16244323, 17081983, 19690332]
- Prkaa1 (5'-AMP-activated protein kinase catalytic subunit alpha-1) activates Tsc2 [ACSN, BioGRID, HINT, PhosphoSite, SIGNOR, Sparser, Wang; PMID 14651849, 18692468, 19339977, 15261145, 28059666, 20363874, 28591720, 33271062, 30388025, 35096832, 31235817]
- Gsk3b activates Tsc2 [ACSN, BioGRID, HPRD, InnateDB, NCI-PID, REACH, SIGNOR, Sparser, Wang; PMID 16959574, 12511557, 15972957, 22732551, 22980037, 23265840, 24795562]
- Mapk3 (Mitogen-activated protein kinase 3) inhibits Tsc2 [ACSN, BEL-Large-Corpus, HPRD, NCI-PID, PhosphoSite, SIGNOR, SPIKE, Wang, iPTMnet, phosphoELM; PMID 15851026, 15342917, 18794886, 19188143, 16244323]
- Prkaa2 activates Tsc2 [ACSN, REACH, SIGNOR, Wang, dbPTM, iPTMnet; PMID 14651849, 18692468, 19339977, 16959574, 30250195]
- Mapkapk2 inhibits (majority of sources) or activates Tsc2 [HPRD, PhosphoPoint, PhosphoSite, REACH, SIGNOR, SPIKE, Sparser, Wang, iPTMnet, phosphoELM; PMID 12582162, 26844254, 26844273, 18075516]
- Pim2 acts on Tsc2 [REACH, RLIMS-P, Sparser, iPTMnet; PMID 23818547, 25749412, 26064888, 29985480]
- Prkag2 acts on Tsc2 [ACSN, SIGNOR; PMID 14651849, 18692468, 19339977, 16959574]
- Akt3 inhibits Tsc2 [ACSN, HPRD, KEGG, PhosphoPoint, Reactome, Wang; PMID 12150915, 12172553, 12167664]
- Gsk3a (Glycogen synthase kinase-3 alpha) activates Tsc2 [SIGNOR, SignaLink3; PMID 16959574, 20226003, 23331499]
- Mapk1 inhibits Tsc2 [ACSN, BEL-Large-Corpus, HPRD, HPRD-phos, InnateDB, NCI-PID, PhosphoNetworks, PhosphoPoint, PhosphoSite, SIGNOR, Wang, iPTMnet, phosphoELM; PMID 15851026, 15342917, 18794886]
- Mycbp2 inhibits Tsc2 [HINT, InnateDB, SIGNOR; PMID 14559897, 19000755, 18308511]
- Prkab1 (5'-AMP-activated protein kinase subunit beta-1) activates Tsc2 [ACSN, Wang, dbPTM; PMID 14651849, 18692468, 19339977]
- Rps6ka3 inhibits Tsc2 [ACSN, HPRD, NetworKIN, PhosphoPoint, PhosphoSite, SPIKE, Wang, iPTMnet, phosphoELM; PMID 15342917, 17570479, 16244323]
- A6K3V8 activates (majority of sources) or inhibits Tsc2 [ACSN, SIGNOR; PMID 18198340, 21460850]
- Ccnd1 acts on Tsc2 [HPRD, Sparser; PMID 16357142, 32937140]
- Mtor acts on Tsc2 [InnateDB, REACH; PMID 18411301, 34219792]
- Nek1 acts on Tsc2 [HPRD, InnateDB, PhosphoPoint, SPIKE; PMID 14690447, 17145710]
- Rock1 acts on Tsc2 [REACH, RLIMS-P, Sparser, iPTMnet; PMID 21561859, 28700668]
- Sgk3 activates Tsc2 [RLIMS-P, SIGNOR; PMID 27481935, 34911733]
- Tp53 (Cellular tumor antigen p53) activates Tsc2 [ACSN, SPIKE, Wang; PMID 17409411, 18431400]
- Ube3a inhibits (majority of sources) or activates Tsc2 [BioGRID, HINT, SIGNOR, Wang; PMID 15175323, 18298802]
- A6IWJ5 activates Tsc2 [InnateDB, Wang; PMID 18381890]
- A6K295 acts on Tsc2 [PhosphoSite; PMID 32294430]
- Brsk2 acts on Tsc2 [PhosphoSite, REACH, Sparser; PMID 28591720]
- Chuk inhibits Tsc2 [SIGNOR; PMID 18490760]
- F7FJ32 inhibits Tsc2 [Lit-BM-17, PhosphoSite, SIGNOR; PMID 27451907]
- Fbxw5 (F-box/WD repeat-containing protein 5) activates Tsc2 [HPRD, Wang; PMID 18381890]
- Prkcd inhibits Tsc2 [PhosphoSite, SIGNOR; PMID 30684133]
- Rps6ka2 inhibits Tsc2 [ACSN, HPRD, PhosphoPoint, PhosphoSite, Wang, phosphoELM; PMID 15342917]
- Rps6ka4 acts on Tsc2 [ACSN, HPRD, PhosphoSite, phosphoELM; PMID 15342917]
- Rps6ka5 acts on Tsc2 [ACSN, HPRD, PhosphoSite, phosphoELM; PMID 15342917]
- Rps6ka6 inhibits Tsc2 [ACSN, HPRD, PhosphoSite, Wang, phosphoELM; PMID 15342917]
- Signalling regulators without a cited paper, each acts on Tsc2: A0A8I6A6S0 [PhosphoSite]; Pdk1, Rskr [HPRD, PhosphoSite, phosphoELM]
- Signalling regulators without a cited paper, each activates Tsc2: A6JJR8, Mapk11, Rps6kb1 [Wang]
- Signalling regulators without a cited paper, each inhibits Tsc2: Max, Myc [Wang]
- A0A0G2JSI8 represses transcription of Tsc2 [HTRIdb, TRRUST, DoRothEA confidence D; PMID 21036700, 20610535]
- Myc (Myc proto-oncogene protein) induces transcription of Tsc2 [DoRothEA-A, ExTRI, HTRI, HTRIdb, RegNetwork, TRED, DoRothEA confidence A; PMID 12695333, 18056446]
- Tp53 (Cellular tumor antigen p53) regulates transcription of Tsc2 [DoRothEA-reviews, KEGG, DoRothEA confidence A; PMID 18431400]
- Binding partners, no direction known: A0A0G2K2B8 [HINT, HPRD, IntAct, SPIKE; PMID 12438239, 33961781, 35271311]; A0A8I5ZSP3 [HINT, HPRD, InnateDB, IntAct, SPIKE; PMID 12438239, 16636147, 35271311]; A0A8I6B409 [HINT, InnateDB, Lit-BM-17; PMID 11811958, 15851513]; A6ISX9 [HPRD, SPIKE; PMID 12364343, 12438239]; Calm1 [HINT, InnateDB, Lit-BM-17; PMID 11811958, 15851513]; Calm2 [HINT, InnateDB, Lit-BM-17; PMID 11811958, 15851513]; Calm2-ps2 [HINT, InnateDB, Lit-BM-17; PMID 11811958, 15851513]; Dvl1 [SPIKE; PMID 15972957]; Esr1 [HINT, HPRD, InnateDB; PMID 15039427, 15851513]; Foxo1 [InnateDB, SPIKE; PMID 17077083]; Pam [HPRD, Lit-BM-17; PMID 14559897]; Ppp2ca [HPRD, InnateDB, SPIKE, Wang; PMID 17163575, 18487611]; Ppp2cal1 [HPRD, InnateDB, SPIKE, Wang; PMID 17163575, 18487611]; Sfnl1 [HPRD, SPIKE; PMID 12364343, 12438239]; Smad2 [HPRD, InnateDB; PMID 15066998]; Tbc1d7 [HINT, InnateDB; PMID 17658474, 33436626, 33961781]; Ywhab [DOMINO, HINT, HPRD, InnateDB, IntAct, Lit-BM-17, SPIKE; PMID 12468542, 15324660, 12176984, 12364343, 12438239, 12582162, 17353931, 20169078, 24255178, 33961781, 35271311, 16636147, 17145710]; Ywhag [DOMINO, HINT, HPRD, InnateDB, IntAct, SPIKE; PMID 12438239, 33961781, 35271311, 12364343]; Ywhaq [HINT, HPRD, InnateDB, IntAct, SPIKE; PMID 12438239, 15161933, 17353931, 17470459, 33961781, 16713569]; Ywhaz [BioGRID, DOMINO, HINT, HPRD, InnateDB, IntAct, Lit-BM-17, SPIKE; PMID 22001647, 12438239, 12176984, 12468542, 15161933, 16636147, 35271311, 12364343, 20618440]